2-deoxy-D-ribose 1-phosphate degradation in Anaerococcus vaginalis ATCC 51170

Class: Carbohydrate degradation. Proteins placed by automatic annotation (unreviewed entries).

Sub-pathway: D-glyceraldehyde 3-phosphate and acetaldehyde from 2-deoxy-alpha-D-ribose 1-phosphate
Step 2 of 2: deoxyribose-phosphate aldolase (EC 4.1.2.4). Genes: deoC (HMPREF0078_0164, C7HSB5)
  2-deoxy-D-ribose 5-phosphate = D-glyceraldehyde 3-phosphate + acetaldehyde [RHEA:12821]
